Glycogen biosynthesis in Tupaia belangeri chinensis

Class: Glycan biosynthesis. Proteins placed by automatic annotation (unreviewed entries).

Member: glycogen(starch) synthase (EC 2.4.1.11). Genes: TREES_T100015238 (L9J992), TREES_T100004372 (L9KD37)
  [(1->4)-alpha-D-glucosyl](n) + UDP-alpha-D-glucose = [(1->4)-alpha-D-glucosyl](n+1) + UDP + H(+) [RHEA:18549]
Member: UTP--glucose-1-phosphate uridylyltransferase (EC 2.7.7.9). Genes: TREES_T100000702 (L9KQ61)
  alpha-D-glucose 1-phosphate + UTP + H(+) = UDP-alpha-D-glucose + diphosphate [RHEA:19889]
